Organism: Boechera stricta
Source: BstrictaCyc enzyme list, placed on PMN pathways by enzyme name (computationally predicted pathway/genome database)

Reaction steps:
1. L-tyrosine + H+ => tyramine + CO2 (EC 4.1.1.28, 4.1.1.25)
   enzyme: tyrosine decarboxylase, encoded by Bostr.7867s0710, Bostr.7903s0135
2. tyramine + dioxygen + H2O => (4-hydroxyphenyl)acetaldehyde + ammonium + hydrogen peroxide (EC 1.4.3.4)
   no enzyme is linked to this step in the database
3. H+ + (4-hydroxyphenyl)acetaldehyde + NADH => 4-tyrosol + NAD+ (EC 1.1.1.1)
   no enzyme is linked to this step in the database
4. 4-tyrosol + UDP-α-D-glucose => salidroside + UDP + H+
   enzyme: tyrosol UDP-glucosyltransferase, encoded by Bostr.2902s0219

Genes (3): Bostr.7867s0710, Bostr.7903s0135, Bostr.2902s0219

This is the pathway salidroside biosynthesis

Identifier: PWY-6802
Pathway class: Secondary Metabolite Biosynthesis
Evidence in the reference record: computational

Summary (from the reference record of this pathway):
salidroside is an important pharmaceutical compound isolated from Rhodiola species. These species are mainly found in alpine regions of Asia and Scandinavia. salidroside is an adaptogen with medicinal properties such as anti-fatigue, anti-senescence and anti-radiation effects. Natural habitats are limiting for its continuous supply and the cultivation of this plant requires 4-5 years, therefore, alternate ways to produce salidroside have been explored using in vitro studies. salidroside is a phenylethanoid glycoside and is derived from phenylalanine or L-tyrosine. Over expression of PAL gene did not increase salidroside production as shown in this study [PMID 18426479]. salidroside production, using Rhodiola sachalinensis hairy roots induced by Agrobacterium rhizogenes gave promising yields. The optimal concentration of the precursors; tyrosol, phenylalanine and L-tyrosine along with elicitor concentration was established in this study [PMID 17329834]. salidroside is mainly found in the roots. The glycosylation of tyrosol is the final step of the biosynthesis of salidroside, the glycosyltransferases responsible for salidroside biosynthesis have been isolated [PMID 21497865] and [PMID 17333022]. The biosynthesis of tyrosol was worked out latter; its precursor was thought to be tyramine, which is synthesized from L-tyrosine. The isolation and over expression of a tyrosine decarboxylase resulted in the increase in tyrosol and salidroside production, indicating its role in the biosynthesis of salidroside [PMID 21538102]. Further, in this study [PMID 15227984] it has been shown that red light promotes salidroside production but decreases the plant biomass.
